L-threonine degradation via oxydo-reductase pathway in Larkinella knui

Class: Amino-acid degradation. Proteins placed by automatic annotation (unreviewed entries).

Sub-pathway: glycine from L-threonine
Step 2 of 2: glycine C-acetyltransferase (EC 2.3.1.29). Genes: kbl (EHT87_23285, A0A3P1CDK1)
  glycine + acetyl-CoA = (2S)-2-amino-3-oxobutanoate + CoA [RHEA:20736]
